Organism: Aedes albopictus. Proteins placed by automatic annotation (unreviewed entries).

Sub-pathway: acetoacetyl-CoA from succinyl-CoA
Step 1 of 1: 3-oxoacid CoA-transferase (EC 2.8.3.5). Genes: A0A023EW71
  a 3-oxo acid + succinyl-CoA = a 3-oxoacyl-CoA + succinate [RHEA:24564]

Pathway: succinyl-CoA degradation (ketone metabolism) in Aedes albopictus.
